Phytohormone action > strigolactone > perception and signal transduction > signal transducer (DLK2)
Brassica rapa, MapMan bin assignment (PLAZA 5.0)

Identifier: 11.9.2.5
Parent bin: Phytohormone action > strigolactone > perception and signal transduction

Genes assigned to this bin (2):
- BraA01t03217Z
- BraA07t28582Z
